A KEGG organism pathway
Organism: Ancylobacter polymorphus (Prokaryotes > Bacteria > Alphaproteobacteria > Ancylobacter)
Genes are placed on KEGG's reference pathway by orthology. The organism may not use every step.

## Reaction sequence 1
(1) L-Serine <=> O-Acetyl-L-serine. L-Serine + Acetyl-CoA <=> O-Acetyl-L-serine + CoA (R00586, EC 2.3.1.30). Catalysed by serine O-acetyltransferase: cysE (K9D25_14400).
(2) O-Acetyl-L-serine + Hydrogen sulfide => L-Cysteine. O-Acetyl-L-serine + Hydrogen sulfide <=> L-Cysteine + Acetate (R00897, EC 2.5.1.47). Catalysed by cysteine synthase: cysK (K9D25_11465), K9D25_17895.

## Reaction sequence 2 (genes listed for only part of it)
(1) L-Aspartate => 4-Phospho-L-aspartate. ATP + L-Aspartate <=> ADP + 4-Phospho-L-aspartate (R00480, EC 2.7.2.4). Catalysed by aspartate kinase: K9D25_11000.
(2) 4-Phospho-L-aspartate => L-Aspartate 4-semialdehyde. L-Aspartate 4-semialdehyde + Orthophosphate + NADP+ <=> 4-Phospho-L-aspartate + NADPH + H+ (R02291, EC 1.2.1.11). Catalysed by aspartate-semialdehyde dehydrogenase: K9D25_10515.
(3) L-Aspartate 4-semialdehyde <=> L-Homoserine. L-Homoserine + NAD+ <=> L-Aspartate 4-semialdehyde + NADH + H+ (R01773, EC 1.1.1.3). Catalysed by homoserine dehydrogenase: K9D25_18080. Alternatively: L-Homoserine + NADP+ <=> L-Aspartate 4-semialdehyde + NADPH + H+ (R01775, EC 1.1.1.3). Catalysed by homoserine dehydrogenase: K9D25_18080.
(4) L-Homoserine <=> O-Succinyl-L-homoserine. Succinyl-CoA + L-Homoserine <=> CoA + O-Succinyl-L-homoserine (R01777, EC 2.3.1.46). Catalysed by homoserine O-acetyltransferase/O-succinyltransferase: K9D25_00675, K9D25_07290.
(5) O-Succinyl-L-homoserine => L-Cystathionine. Reaction R03260. No gene is listed for this step.
(6) From the product of step 3: L-Homoserine => O-Phospho-L-homoserine. Reaction R01771. No gene is listed for this step.
(7) O-Phospho-L-homoserine => L-Cystathionine. Reaction R13363. No gene is listed for this step.
(8) L-Cystathionine => L-Homocysteine. L-Cystathionine + H2O <=> L-Homocysteine + Ammonia + Pyruvate (R01286, EC 4.4.1.13). Catalysed by cysteine-S-conjugate beta-lyase: metC (K9D25_17930).
(9) L-Homocysteine => L-Methionine. 5-Methyltetrahydrofolate + L-Homocysteine <=> Tetrahydrofolate + L-Methionine (R00946, EC 2.1.1.13). Catalysed by 5-methyltetrahydrofolate--homocysteine methyltransferase: metH (K9D25_13315).

## Reaction sequence 3 (genes listed for only part of it)
(1) L-Methionine => S-Adenosyl-L-methionine. Orthophosphate + Diphosphate + S-Adenosyl-L-methionine <=> ATP + L-Methionine + H2O (R00177, EC 2.5.1.6). Catalysed by S-adenosylmethionine synthetase: metK (K9D25_05015).
(2) S-Adenosyl-L-methionine => S-Adenosyl-L-homocysteine. Reaction R04858. No gene is listed for this step.
(3) S-Adenosyl-L-homocysteine => L-Homocysteine. S-Adenosyl-L-homocysteine + H2O <=> Adenosine + L-Homocysteine (R00192, EC 3.13.2.1). Catalysed by adenosylhomocysteinase: ahcY (K9D25_03705).
(4) L-Serine + L-Homocysteine => L-Cystathionine. Reaction R01290. No gene is listed for this step.

## Further reactions
5'-Methylthioadenosine => 5-Methylthio-D-ribose. 5'-Methylthioadenosine + H2O <=> Adenine + 5-Methylthio-D-ribose (R01401, EC 3.2.2.9). Catalysed by adenosylhomocysteine nucleosidase: K9D25_14705.
5'-Methylthioadenosine => S-Methyl-5-thio-D-ribose 1-phosphate. 5'-Methylthioadenosine + Orthophosphate <=> Adenine + S-Methyl-5-thio-D-ribose 1-phosphate (R01402, EC 2.4.2.28). Catalysed by purine-nucleoside/S-methyl-5'-thioadenosine phosphorylase / adenosine deaminase: pgeF (K9D25_12665).
S-Adenosyl-L-homocysteine => S-Ribosyl-L-homocysteine. S-Adenosyl-L-homocysteine + H2O <=> S-Ribosyl-L-homocysteine + Adenine (R00194, EC 3.2.2.9). Catalysed by adenosylhomocysteine nucleosidase: K9D25_14705.
Methanethiol => L-Methionine. O-Acetyl-L-homoserine + Methanethiol <=> L-Methionine + Acetate (R00651, EC 2.5.1.49). Catalysed by O-acetylhomoserine (thiol)-lyase: K9D25_13665.
S-Adenosyl-L-methionine => N-Acyl-L-homoserine lactone + 5'-Methylthioadenosine. Acyl-[acyl-carrier protein] + S-Adenosyl-L-methionine <=> Acyl-carrier protein + 5'-Methylthioadenosine + N-Acyl-L-homoserine lactone (R08940, EC 2.3.1.184). Catalysed by acyl homoserine lactone synthase: traI (K9D25_21695), traI (K9D25_24595).
L-Homoserine => O-Acetyl-L-homoserine. Acetyl-CoA + L-Homoserine <=> CoA + O-Acetyl-L-homoserine (R01776, EC 2.3.1.31). Catalysed by homoserine O-acetyltransferase/O-succinyltransferase: K9D25_00675, K9D25_07290.
O-Acetyl-L-homoserine => L-Homocysteine. O-Acetyl-L-homoserine + Hydrogen sulfide <=> L-Homocysteine + Acetate (R01287, EC 2.5.1.49). Catalysed by O-acetylhomoserine (thiol)-lyase: K9D25_13665.
O-Acetyl-L-homoserine => L-Homocysteine. O-Acetyl-L-homoserine + Thiosulfate + Thioredoxin + H+ <=> L-Homocysteine + Sulfite + Thioredoxin disulfide + Acetate (R02026). Catalysed by O-acetylhomoserine (thiol)-lyase: K9D25_13665.
2-Oxobutanoate <=> (S)-2-Aminobutanoate. (S)-2-Aminobutanoate + 2-Oxoglutarate <=> 2-Oxobutanoate + L-Glutamate (R10991, EC 2.6.1.42). Catalysed by branched-chain amino acid aminotransferase: K9D25_12720, K9D25_13465, K9D25_20720.
(S)-2-Aminobutanoate => gamma-L-Glutamyl-L-2-aminobutyrate. ATP + L-Glutamate + (S)-2-Aminobutanoate <=> ADP + Orthophosphate + gamma-L-Glutamyl-L-2-aminobutyrate (R10993, EC 6.3.2.2). Catalysed by glutamate---cysteine ligase: K9D25_01425.
O-Succinyl-L-homoserine => L-Homocysteine. O-Succinyl-L-homoserine + Hydrogen sulfide <=> L-Homocysteine + Succinate (R01288, EC 2.5.1.-). Catalysed by O-succinylhomoserine sulfhydrylase: K9D25_02690.
L-Cysteine <=> Pyruvate. L-Cysteine + H2O <=> Hydrogen sulfide + Pyruvate + Ammonia (R00782, EC 4.4.1.13). Catalysed by cysteine-S-conjugate beta-lyase: metC.
3-Sulfino-L-alanine => 3-Sulfinylpyruvate. 3-Sulfino-L-alanine + 2-Oxoglutarate <=> 3-Sulfinylpyruvate + L-Glutamate (R02619, EC 2.6.1.1). Catalysed by aspartate aminotransferase: K9D25_13075.
Mercaptopyruvate => Pyruvate. Mercaptopyruvate + Thioredoxin <=> Hydrogen sulfide + Pyruvate + Thioredoxin disulfide (R03105, EC 2.8.1.2). Catalysed by thiosulfate/3-mercaptopyruvate sulfurtransferase: sseA (K9D25_17905).
L-Cysteine <=> Mercaptopyruvate. L-Cysteine + 2-Oxoglutarate <=> Mercaptopyruvate + Glutamate (R00896, EC 2.6.1.1). Catalysed by aspartate aminotransferase: K9D25_13075.
L-Cysteate <=> 3-Sulfopyruvate. L-Cysteate + 2-Oxoglutarate <=> 3-Sulfopyruvate + L-Glutamate (R02433, EC 2.6.1.1). Catalysed by aspartate aminotransferase: K9D25_13075.
L-Cysteate => HSO3- + Pyruvate. L-Cysteate + H2O <=> Pyruvate + HSO3- + Ammonia (R07634, EC 4.4.1.25). Catalysed by L-cysteate sulfo-lyase: K9D25_16725.
L-Cystine => Thiocysteine. L-Cystine + H2O <=> Pyruvate + Ammonia + Thiocysteine (R02408, EC 4.4.1.13). Catalysed by cysteine-S-conjugate beta-lyase: metC.
L-Serine => Dehydroalanine. L-Serine <=> Dehydroalanine + H2O (R00590, EC 4.3.1.17). Catalysed by L-serine dehydratase: K9D25_09870.
O-Phospho-L-serine <=> 3-Phosphonooxypyruvate. O-Phospho-L-serine + 2-Oxoglutarate <=> 3-Phosphonooxypyruvate + L-Glutamate (R04173, EC 2.6.1.52). Catalysed by phosphoserine aminotransferase: K9D25_10205.
3-Phosphonooxypyruvate <=> 3-Phospho-D-glycerate. 3-Phospho-D-glycerate + NAD+ <=> 3-Phosphonooxypyruvate + NADH + H+ (R01513, EC 1.1.1.95). Catalysed by D-3-phosphoglycerate dehydrogenase / 2-oxoglutarate reductase: K9D25_04100, serA (K9D25_10210).
O-Phospho-L-serine => L-Cysteine. O-Phospho-L-serine + Hydrogen sulfide <=> L-Cysteine + Orthophosphate (R07274, EC 2.5.1.47). Catalysed by cysteine synthase: cysK, K9D25_17895.
(2R)-3-Sulfolactate <=> 3-Sulfopyruvate. (2R)-3-Sulfolactate + NAD+ <=> 3-Sulfopyruvate + NADH + H+ (R07136, EC 1.1.1.37). Catalysed by malate dehydrogenase: mdh (K9D25_08040).
(2R)-3-Sulfolactate <=> 3-Sulfopyruvate. (2R)-3-Sulfolactate + NADP+ <=> 3-Sulfopyruvate + NADPH + H+ (R07137, EC 1.1.1.338). Catalysed by (2R)-3-sulfolactate dehydrogenase (NADP+): K9D25_10450.
D-Cysteate + H2O <=> Pyruvate + HSO3- + Ammonia (R13759). Catalysed by L-cysteate sulfo-lyase: K9D25_16725.

Name of this pathway: Cysteine and methionine metabolism - Ancylobacter polymorphus
KEGG pathway apol00270
Class: Metabolism > Amino acid metabolism

Cysteine and methionine are sulfur-containing amino acids. Cysteine is synthesized from serine through different pathways in different organism groups. In bacteria and plants, cysteine is converted from serine (via acetylserine) by transfer of hydrogen sulfide. In animals, methionine-derived homocysteine is used as sulfur source and its condensation product with serine (cystathionine) is converted to cysteine. Cysteine is metabolized to pyruvate in multiple routes. Methionine is an essential amino acid, which animals cannot synthesize. In bacteria and plants, methionine is synthesized from aspartate. S-Adenosylmethionine (SAM), synthesized from methionine and ATP, is a methyl group donor in many important transfer reactions including DNA methylation for regulation of gene expression. SAM may also be used to regenerate methionine in the methionine salvage pathway.

## Modules complete in this genome
Cysteine biosynthesis, serine => cysteine (M00021)
